Pathway: Lysine biosynthesis - Devosia neptuniae
KEGG pathway dnp00300
Organism: Devosia neptuniae (Prokaryotes > Bacteria > Alphaproteobacteria > Devosia)
The steps and any description are KEGG's general ones. This genome's genes are matched to them by orthology.
Class: Metabolism > Amino acid metabolism

Lysine biosynthesis, succinyl-DAP pathway, aspartate => lysine (module M00016, complete in this genome)
Step 1: L-Aspartate => 4-Phospho-L-aspartate. ATP + L-Aspartate <=> ADP + 4-Phospho-L-aspartate (R00480, EC 2.7.2.4). Catalysed by aspartate kinase: N8A98_11210.
Step 2: 4-Phospho-L-aspartate => L-Aspartate 4-semialdehyde. L-Aspartate 4-semialdehyde + Orthophosphate + NADP+ <=> 4-Phospho-L-aspartate + NADPH + H+ (R02291, EC 1.2.1.11). Catalysed by aspartate-semialdehyde dehydrogenase: N8A98_10045.
Step 3: L-Aspartate 4-semialdehyde => (2S,4S)-4-Hydroxy-2,3,4,5-tetrahydrodipicolinate. L-Aspartate 4-semialdehyde + Pyruvate <=> (2S,4S)-4-Hydroxy-2,3,4,5-tetrahydrodipicolinate + H2O (R10147, EC 4.3.3.7). Catalysed by 4-hydroxy-tetrahydrodipicolinate synthase: N8A98_01325, N8A98_03115, N8A98_03535, N8A98_03750, N8A98_19680, dapA (N8A98_21855).
Step 4: (2S,4S)-4-Hydroxy-2,3,4,5-tetrahydrodipicolinate => 2,3,4,5-Tetrahydrodipicolinate. 2,3,4,5-Tetrahydrodipicolinate + NAD+ + H2O <=> (2S,4S)-4-Hydroxy-2,3,4,5-tetrahydrodipicolinate + NADH + H+ (R04198, EC 1.17.1.8). Catalysed by 4-hydroxy-tetrahydrodipicolinate reductase: dapB (N8A98_09395). Alternatively: 2,3,4,5-Tetrahydrodipicolinate + NADP+ + H2O <=> (2S,4S)-4-Hydroxy-2,3,4,5-tetrahydrodipicolinate + NADPH + H+ (R04199, EC 1.17.1.8). Catalysed by 4-hydroxy-tetrahydrodipicolinate reductase: dapB.
Step 5: 2,3,4,5-Tetrahydrodipicolinate => N-Succinyl-2-L-amino-6-oxoheptanedioate. Succinyl-CoA + 2,3,4,5-Tetrahydrodipicolinate + H2O <=> CoA + N-Succinyl-2-L-amino-6-oxoheptanedioate (R04365, EC 2.3.1.117). Catalysed by 2,3,4,5-tetrahydropyridine-2,6-dicarboxylate N-succinyltransferase: dapD (N8A98_06075).
Step 6: N-Succinyl-2-L-amino-6-oxoheptanedioate <=> N-Succinyl-LL-2,6-diaminoheptanedioate. N-Succinyl-LL-2,6-diaminoheptanedioate + 2-Oxoglutarate <=> N-Succinyl-2-L-amino-6-oxoheptanedioate + L-Glutamate (R04475, EC 2.6.1.17). Catalysed by acetylornithine/N-succinyldiaminopimelate aminotransferase: N8A98_05805.
Step 7: N-Succinyl-LL-2,6-diaminoheptanedioate => LL-2,6-Diaminoheptanedioate. N-Succinyl-LL-2,6-diaminoheptanedioate + H2O <=> Succinate + LL-2,6-Diaminoheptanedioate (R02734, EC 3.5.1.18). Catalysed by succinyl-diaminopimelate desuccinylase: dapE (N8A98_06065).
Step 8: LL-2,6-Diaminoheptanedioate <=> meso-2,6-Diaminoheptanedioate (R02735, EC 5.1.1.7). Catalysed by diaminopimelate epimerase: dapF (N8A98_09925).
Step 9: meso-2,6-Diaminoheptanedioate => L-Lysine. meso-2,6-Diaminoheptanedioate <=> L-Lysine + CO2 (R00451, EC 4.1.1.20). Catalysed by diaminopimelate decarboxylase: lysA (N8A98_10925).

Further reactions
  meso-2,6-Diaminoheptanedioate => UDP-N-acetylmuramoyl-L-alanyl-gamma-D-glutamyl-meso-2,6-diaminopimelate. ATP + UDP-N-acetylmuramoyl-L-alanyl-D-glutamate + meso-2,6-Diaminoheptanedioate <=> ADP + Orthophosphate + UDP-N-acetylmuramoyl-L-alanyl-gamma-D-glutamyl-meso-2,6-diaminopimelate (R02788, EC 6.3.2.13). Catalysed by UDP-N-acetylmuramoyl-L-alanyl-D-glutamate--2,6-diaminopimelate ligase: N8A98_15990.
  UDP-N-acetylmuramoyl-L-alanyl-gamma-D-glutamyl-meso-2,6-diaminopimelate => UDP-N-acetylmuramoyl-L-alanyl-D-glutamyl-6-carboxy-L-lysyl-D-alanyl-D-alanine. ATP + UDP-N-acetylmuramoyl-L-alanyl-gamma-D-glutamyl-meso-2,6-diaminopimelate + D-Alanyl-D-alanine <=> ADP + Orthophosphate + UDP-N-acetylmuramoyl-L-alanyl-D-glutamyl-6-carboxy-L-lysyl-D-alanyl-D-alanine (R04617, EC 6.3.2.10). Catalysed by UDP-N-acetylmuramoyl-tripeptide--D-alanyl-D-alanine ligase: N8A98_15995.
  L-Homoserine <=> L-Aspartate 4-semialdehyde. L-Homoserine + NAD+ <=> L-Aspartate 4-semialdehyde + NADH + H+ (R01773, EC 1.1.1.3). Catalysed by homoserine dehydrogenase: N8A98_21425.
  L-Homoserine <=> L-Aspartate 4-semialdehyde. L-Homoserine + NADP+ <=> L-Aspartate 4-semialdehyde + NADPH + H+ (R01775, EC 1.1.1.3). Catalysed by homoserine dehydrogenase: N8A98_21425.

Modules complete in this genome
  Lysine biosynthesis, succinyl-DAP pathway, aspartate => lysine (M00016)
